Molybdopterin biosynthesis in Winkia neuii BV029A5

Class: Cofactor biosynthesis. Proteins placed by automatic annotation (unreviewed entries).

Member: molybdopterin molybdotransferase (EC 2.10.1.1). Genes: HMPREF9240_00906 (K0YRX7), HMPREF9240_01135 (K0YT31)
  adenylyl-molybdopterin + molybdate = Mo-molybdopterin + AMP + H(+) [RHEA:35047]
Member: GTP 3',8-cyclase (EC 4.1.99.22). Genes: moaA (HMPREF9240_01140, K0YT37)
  GTP + AH2 + S-adenosyl-L-methionine = (8S)-3',8-cyclo-7,8-dihydroguanosine 5'-triphosphate + 5'-deoxyadenosine + L-methionine + A + H(+) [RHEA:49576]
Member: cyclic pyranopterin monophosphate synthase (EC 4.6.1.17). Genes: HMPREF9240_01134 (K0ZGS7)
  (8S)-3',8-cyclo-7,8-dihydroguanosine 5'-triphosphate = cyclic pyranopterin phosphate + diphosphate [RHEA:49580]
